Amaryllidacea alkaloids biosynthesis in Minicystis rosea
Subsystem of Minicystis-rosea (paromita98/RECONSTRUCTION-OF-GENOME-SCALE-METABOLIC-MODEL), a genome-scale metabolic model of Minicystis rosea. It holds 8 reactions and 7 genes.

- H+ + L-Tyrosine => CO2 + Tyramine in the cytosol. L-tyrosine carboxy-lyase (tyramine-forming) (EC 4.1.1.28, 4.1.1.25), encoded by NZ_CP016211_1_11373422_11374807 or NZ_CP016211_1_15368394_15369776.
- ATP + CoA + 4-Coumarate => H+ + AMP + PPi + 4-Coumaroyl-CoA in the cytosol. 4-Coumarate:CoA ligase (AMP-forming) (EC 6.2.1.12), encoded by NZ_CP016211_1_5548395_5550164.
- ATP + CoA + Caffeate => H+ + AMP + PPi + Caffeoyl-CoA in the cytosol. Caffeate:CoA ligase (AMP-forming) (EC 6.2.1.12), encoded by NZ_CP016211_1_5548395_5550164.
- H+ + L-Dopa => CO2 + Dopamine in the cytosol. 3,4-Dihydroxy-L-phenylalanine carboxy-lyase (EC 4.1.1.28, 4.1.1.25), encoded by NZ_CP016211_1_11373422_11374807 or NZ_CP016211_1_15368394_15369776.
- ATP + CoA + Ferulate => H+ + AMP + PPi + Feruloyl-CoA in the cytosol. Ferulate:CoA ligase (AMP-forming) (EC 6.2.1.12), encoded by NZ_CP016211_1_13304001_13305551 or NZ_CP016211_1_4373717_4372296 or NZ_CP016211_1_5282136_5280625 or NZ_CP016211_1_5548395_5550164 or NZ_CP016211_1_8035431_8036960.
- ATP + CoA + Sinapate => H+ + AMP + PPi + Sinapoyl-CoA in the cytosol. Sinapate:CoA ligase (AMP-forming) (EC 6.2.1.12), encoded by NZ_CP016211_1_5548395_5550164.
- ATP + CoA + (E)-Cinnamate => H+ + AMP + PPi + Cinnamoyl-CoA in the cytosol. trans-Cinnamate:CoA ligase (AMP-forming) (EC 6.2.1.12), encoded by NZ_CP016211_1_5548395_5550164.
- ATP + CoA + 5-Hydroxyferulate => AMP + PPi + 5-Hydroxyferuloyl-CoA in the cytosol. 4-coumarate:CoA ligase (AMP-forming) (EC 6.2.1.12), encoded by NZ_CP016211_1_5548395_5550164.

Genes: NZ_CP016211_1_11373422_11374807, NZ_CP016211_1_15368394_15369776, NZ_CP016211_1_5548395_5550164, NZ_CP016211_1_13304001_13305551, NZ_CP016211_1_4373717_4372296, NZ_CP016211_1_5282136_5280625, NZ_CP016211_1_8035431_8036960